Cell wall organisation > cutin and suberin > cutin polyester biosynthesis > lysophospholipase (BDG)
Manihot esculenta, MapMan bin assignment (MapMan store resource 540)

Identifier: 21.9.5.1
Parent bin: Cell wall organisation > cutin and suberin > cutin polyester biosynthesis

Genes assigned to this bin (4):
LOC110620180, LOC110620410, LOC110623351, LOC110608691
